Butanoate metabolism - Arabidopsis thaliana (thale cress)
KEGG pathway ath00650
Organism: Arabidopsis thaliana (thale cress) (Eukaryotes > Plants > Eudicots > Mustard family)
Class: Metabolism > Carbohydrate metabolism

GABA (gamma-Aminobutyrate) shunt (module M00027, complete in this genome)
Step 1: L-Glutamate => 4-Aminobutanoate. L-Glutamate <=> 4-Aminobutanoate + CO2 (R00261, EC 4.1.1.15). Catalysed by glutamate decarboxylase: GAD2 (AT1G65960), GAD3 (AT2G02000), GAD4 (AT2G02010), GAD5 (AT3G17760), GAD (AT5G17330).
Step 2: 4-Aminobutanoate <=> Succinate semialdehyde. 4-Aminobutanoate + Pyruvate <=> Succinate semialdehyde + L-Alanine (R10178, EC 2.6.1.96). Catalysed by 4-aminobutyrate---pyruvate transaminase: POP2 (AT3G22200).
Step 3: Succinate semialdehyde => Succinate. Succinate semialdehyde + NAD+ + H2O <=> Succinate + NADH + H+ (R00713, EC 1.2.1.24). Catalysed by succinate-semialdehyde dehydrogenase, mitochondrial: ALDH5F1 (AT1G79440).

Ketone body biosynthesis, acetyl-CoA => acetoacetate/3-hydroxybutyrate/acetone (module M00088, partly present)
Step 1: Acetyl-CoA <=> Acetoacetyl-CoA. 2 Acetyl-CoA <=> CoA + Acetoacetyl-CoA (R00238, EC 2.3.1.9). Catalysed by acetyl-CoA C-acetyltransferase: AACT1 (AT5G47720), ACAT2 (AT5G48230).
Step 2: Acetoacetyl-CoA + Acetyl-CoA => (S)-3-Hydroxy-3-methylglutaryl-CoA. (S)-3-Hydroxy-3-methylglutaryl-CoA + CoA <=> Acetyl-CoA + H2O + Acetoacetyl-CoA (R01978, EC 2.3.3.10). Catalysed by hydroxymethylglutaryl-CoA synthase: HMGS (AT4G11820).
Step 3: (S)-3-Hydroxy-3-methylglutaryl-CoA => Acetoacetate + Acetyl-CoA. (S)-3-Hydroxy-3-methylglutaryl-CoA <=> Acetyl-CoA + Acetoacetate (R01360, EC 4.1.3.4). Catalysed by hydroxymethylglutaryl-CoA lyase: AT2G26800.
Step 4: Acetoacetate <=> (R)-3-Hydroxybutanoate. Reaction R01361. No gene is listed for this step.
Step 5: From the product of step 3: Acetoacetate => Acetone. Reaction R01366. No gene is listed for this step.

Further reactions
Pyruvate => (S)-2-Acetolactate. (S)-2-Acetolactate + CO2 <=> 2 Pyruvate (R00226, EC 2.2.1.6). Catalysed by acetolactate synthase I/II/III large subunit: CSR1 (AT3G48560); acetolactate synthase I/III small subunit: AT2G31810, VAT1 (AT5G16290).
Butanoic acid => Butanoyl-CoA. ATP + Butanoic acid + CoA <=> AMP + Diphosphate + Butanoyl-CoA (R01176, EC 6.2.1.2). Catalysed by acetate/butyrate---CoA ligase: AAE7 (AT3G16910).
Crotonoyl-CoA <=> (S)-3-Hydroxybutanoyl-CoA. (S)-3-Hydroxybutanoyl-CoA <=> Crotonoyl-CoA + H2O (R03026, EC 4.2.1.17). Catalysed by enoyl-CoA hydratase: ECHIA (AT4G16210).
(S)-3-Hydroxybutanoyl-CoA <=> Acetoacetyl-CoA. (S)-3-Hydroxybutanoyl-CoA + NADP+ <=> Acetoacetyl-CoA + NADPH + H+ (R01976, EC 1.1.1.157). Catalysed by 3-hydroxybutyryl-CoA dehydrogenase: AT3G15290.
2-Oxoglutarate => 2-Hydroxyglutarate. 2-Hydroxyglutarate + FAD <=> 2-Oxoglutarate + FADH2 (R03534, EC 1.1.99.2). Catalysed by 2-hydroxyglutarate dehydrogenase: AT3G56840.
4-Hydroxybutanoic acid <=> Succinate semialdehyde. 4-Hydroxybutanoic acid + NADP+ <=> Succinate semialdehyde + H+ + NADPH (R09281, EC 1.1.1.-). Catalysed by glyoxylate/succinic semialdehyde reductase: GLYR2 (AT1G17650), GLYR1 (AT3G25530).

Compounds on the reference map, across all species
Pyruvate; Acetyl-CoA; L-Glutamate; 2-Oxoglutarate; Succinate; Succinyl-CoA; Fumarate; Methanol; Butanoyl-CoA; Acetoacetate; Acetone; Succinate semialdehyde; Butanoic acid; Acetoacetyl-CoA; 4-Aminobutanoate; (S)-3-Hydroxy-3-methylglutaryl-CoA; (R)-Malate; Diacetyl; (R)-Acetoin; Crotonoyl-CoA; 4-Hydroxybutanoic acid; (R)-3-Hydroxybutanoate; (S)-3-Hydroxybutanoyl-CoA; Maleic acid; Butanal; (S)-Acetoin; Propan-2-ol; Vinylacetyl-CoA; Glutaconyl-1-CoA; Butanoylphosphate; 2-Hydroxyglutarate; (R,R)-Butane-2,3-diol; (S,S)-Butane-2,3-diol; 2-Hydroxyglutaryl-CoA; (R)-3-Hydroxybutanoyl-CoA; (R)-3-((R)-3-Hydroxybutanoyloxy)butanoate; (S)-2-Acetolactate; 1-Butanol; Poly-beta-hydroxybutyrate; 3-Butynoate; 3-Butyn-1-al; 3-Butyn-1-ol; 4-Hydroxybutyryl-CoA; Methyl acetate; meso-2,3-Butanediol; Propane; Butane

Modules complete in this genome
GABA (gamma-Aminobutyrate) shunt (M00027)

Related pathways
Glycolysis / Gluconeogenesis; Citrate cycle (TCA cycle); Alanine, aspartate and glutamate metabolism; Arginine and proline metabolism; Pyruvate metabolism; Vitamin B6 metabolism
